# RNA processing > mRNA sequestration > mRNA endoribonuclease (G3BP)

Organism: Oropetium thomaeum
Source: MapMan bin assignment (PLAZA 5.0)

Genes assigned to this bin (7):
Ot_Chr3_g09987, Ot_Chr7_g16765, Ot_Chr2_g10966, Ot_Chr6_gn36896, Ot_Chr4_g25110, Ot_Chr1_g11225, Ot_Chr6_g08849

Identifier: 16.8.1
Parent bin: RNA processing > mRNA sequestration
